Pyridoxal 5'-phosphate salvage in Jatrophihabitans endophyticus

Class: Cofactor metabolism. Proteins placed by automatic annotation (unreviewed entries).

Sub-pathway: pyridoxal 5'-phosphate from pyridoxine 5'-phosphate
Step 1 of 1: pyridoxal 5'-phosphate synthase (EC 1.4.3.5). Genes: pdxH (SAMN05443575_3566, A0A1M5RKF9)
  pyridoxine 5'-phosphate + O2 = pyridoxal 5'-phosphate + H2O2 [RHEA:15149]
  pyridoxamine 5'-phosphate + O2 + H2O = pyridoxal 5'-phosphate + H2O2 + NH4(+) [RHEA:15817]
